Organism: Physcomitrium patens
Source: MapMan bin assignment (PLAZA 5.0)

Subgroup 1 (5):
LOC112278214, LOC112290200, LOC112281866, LOC112283286, LOC112289175

Subgroup 2 (5):
- LOC112272826 (uncharacterized LOC112272826)
- LOC112273920 (uncharacterized LOC112273920)
- LOC112274863 (uncharacterized LOC112274863)
- LOC112295578 (uncharacterized LOC112295578)
- Pp3c1_17360

MapMan bin: Protein modification > phosphorylation > TKL protein kinase superfamily > LRR-XIII protein kinase families
Identifier: 18.4.1.13
Parent bin: Protein modification > phosphorylation > TKL protein kinase superfamily
Child terms with annotated genes: Protein modification > phosphorylation > TKL protein kinase superfamily > LRR-XIII protein kinase families > protein kinase (LRR-XIIIa) (5); Protein modification > phosphorylation > TKL protein kinase superfamily > LRR-XIII protein kinase families > protein kinase (LRR-XIIIb) (5)
